Siroheme biosynthesis in Sistotremastrum niveocremeum HHB9708

Class: Porphyrin-containing compound metabolism. Proteins placed by automatic annotation (unreviewed entries).

Other members. Genes: SISNIDRAFT_14602 (A0A165AKV8)
